23S rRNA modification in Sedimenticola thiotaurini SIP-G1

Genome GCF_001007875.1 (Gammaproteobacteria); 6 of 12 orthologous groups present.

- RlmE, 23S rRNA U2552 (ribose-2'-O)-methylase RlmE/FtsJ (COG0293; EC 2.1.1.166): AAY24_RS08310 (WP_046859286.1, 206 aa)
  uridine(2552) in 23S rRNA + S-adenosyl-L-methionine = 2'-O-methyluridine(2552) in 23S rRNA + S-adenosyl-L-homocysteine + H(+)
- RlmH, 23S rRNA pseudoU1915 N3-methylase RlmH (COG1576; EC 2.1.1.177): AAY24_RS11860 (WP_046859854.1, 156 aa)
  pseudouridine(1915) in 23S rRNA + S-adenosyl-L-methionine = N(3)-methylpseudouridine(1915) in 23S rRNA + S-adenosyl-L-homocysteine + H(+)
- RlmK, 23S rRNA G2069 N7-methylase RlmK or C1962 C5-methylase RlmI (COG1092; EC 2.1.1.264): AAY24_RS14070 (WP_046860233.1, 398 aa)
  guanosine(2069) in 23S rRNA + S-adenosyl-L-methionine = N(2)-methylguanosine(2069) in 23S rRNA + S-adenosyl-L-homocysteine + H(+)
- RlmN, 23S rRNA A2503 and tRNA A37 adenine C2-methylase RlmN (COG0820; EC 2.1.1.192): AAY24_RS08595 (WP_046859334.1, 360 aa)
  (1) adenosine(2503) in 23S rRNA + 2 reduced [2Fe-2S]-[ferredoxin] + 2 S-adenosyl-L-methionine = 2-methyladenosine(2503) in 23S rRNA + 5'-deoxyadenosine + L-methionine + 2 oxidized [2Fe-2S]-[ferredoxin] + S-adenosyl-L-homocysteine. (2) adenosine(37) in tRNA + 2 reduced [2Fe-2S]-[ferredoxin] + 2 S-adenosyl-L-methionine = 2-methyladenosine(37) in tRNA + 5'-deoxyadenosine + L-methionine + 2 oxidized [2Fe-2S]-[ferredoxin] + S-adenosyl-L-homocysteine
- RlhA, 23S rRNA C2501 and tRNA U34 5'-hydroxylation protein RlhA/YrrN/YrrO (COG0826): AAY24_RS07410 (WP_046859144.1, 306 aa), AAY24_RS07415 (WP_046859145.1, 331 aa), AAY24_RS16025 (WP_046860538.1, 448 aa)
- RluA, 23S rRNA- or tRNA-specific pseudouridine synthase RluA (COG0564; EC 5.4.99.28;EC 5.4.99.29): AAY24_RS03690 (WP_046858543.1, 324 aa), AAY24_RS09290 (WP_046859448.1, 319 aa), AAY24_RS13285 (WP_046860098.1, 223 aa), AAY24_RS13450 (WP_046861311.1, 232 aa)
  uridine(32) in tRNA = pseudouridine(32) in tRNA; uridine(746) in 23S rRNA = pseudouridine(746) in 23S rRNA
Not found in this genome: RlmF (COG3129), RlmJ (COG2961), RlmL (COG0116), RlmM (COG2933), MrnC (COG1939), YhaM (COG3481)
